A KEGG organism pathway
Organism: Paenibacillus vortex (Prokaryotes > Bacteria > Bacilli > Paenibacillus)
Genes are placed on KEGG's reference pathway by orthology. The organism may not use every step.

[Genes]
- PVOR_00815: DNA polymerase III subunit epsilon [K02342; EC 2.7.7.7]
- PVOR_24689: hypothetical protein [K02342; EC 2.7.7.7]
- PVOR_26523: DNA polymerase III, alpha subunit [K02337; EC 2.7.7.7]
- PVOR_02791: DNA polymerase III, subunits gamma and tau [K02343; EC 2.7.7.7]
- PVOR_02226: DNA polymerase III, delta prime subunit [K02341; EC 2.7.7.7]
- PVOR_02130: DNA polymerase III, beta subunit [K02338; EC 2.7.7.7]
- PVOR_01785: replicative DNA helicase [K02314; EC 5.6.2.3]
- PVOR_11094: DNA primase [K02316; EC 2.7.7.101]
- PVOR_01875: single-strand binding protein [K03111]
- PVOR_30613: ribonuclease H-related protein [K03469; EC 3.1.26.4]
- PVOR_22884: ribonuclease HII [K03470; EC 3.1.26.4]
- ligA (PVOR_31404): NAD-dependent DNA ligase LigA [K01972; EC 6.5.1.2]

Name of this pathway: DNA replication - Paenibacillus vortex
KEGG pathway pvo03030
Class: Genetic Information Processing > Replication and repair
